AGORA2 Vibrio sinaloensis DSM 21326: Starch and sucrose metabolism
Organism: Vibrio sinaloensis DSM 21326
13 reactions and 11 genes.

- Maltose + maltotriose -> D-glucose + Maltotetraose in the cytosol. Amylomaltase (maltotriose) (EC 2.4.1.25), encoded by RH45_RS16475.
- Maltose + phosphate <-> beta D-Glucose 1-phosphate + D-glucose in the cytosol. Maltose phosphorylase (EC 2.4.1.8), encoded by RH45_RS04030 and RH45_RS04030.
- phosphate + Trehalose <-> beta D-Glucose 1-phosphate + D-glucose in the cytosol. alpha,alpha-Trehalose:orthophosphate beta-D-glucosyltransferase (EC 2.4.1.64), encoded by RH45_RS04030 and RH45_RS04030.
- Maltose + Maltotetraose -> D-glucose + maltopentaose in the cytosol. Amylomaltase (maltotetraose) (EC 2.4.1.25), encoded by RH45_RS16475.
- Maltose + maltopentaose -> D-glucose + Maltohexaose in the cytosol. Amylomaltase (maltopentaose) (EC 2.4.1.25), encoded by RH45_RS16475.
- Maltose + Maltohexaose -> D-glucose + maltoheptaose in the cytosol. Amylomaltase (maltohexaose) (EC 2.4.1.25), encoded by RH45_RS16475.
- H2O + Sucrose 6-phosphate -> D-Fructose + D-Glucose 6-phosphate in the cytosol. beta-fructofuranosidase (EC 3.2.1.26), encoded by RH45_RS09720 or RH45_RS09745 or RH45_RS04050.
- ADP alpha-D-glucoside(2-) -> ADP + Glycogen + H+ in the cytosol. glycogen synthase (ADPGlc) (EC 2.4.1.21), encoded by RH45_RS19275.
- Glycogen + phosphate -> D-Glucose 1-phosphate in the cytosol. glycogen phosphorylase, encoded by RH45_RS16470.
- H2O + Maltose -> 2 D-glucose in the cytosol. Alpha-Glucosidase (EC 3.2.1.20), encoded by RH45_RS08050 or RH45_RS14855.
- H2O + Maltose 6-phosphate -> D-Glucose 6-phosphate + D-glucose in the cytosol. maltose-6-phosphate hydrolase (EC 3.2.1.122), no gene assigned.
- H2O + alpha,alpha-Trehalose 6-phosphate -> D-Glucose 6-phosphate + D-glucose in the cytosol. trehalose-6-phosphate hydrolase (EC 3.2.1.93), encoded by RH45_RS12235.
- H2O + UDPglucose -> D-Glucose 1-phosphate + 2 H+ + UMP in the cytosol. UDPglucose Pyrophosphohydrolase (EC 3.6.1.45, 3.6.1.8, 3.6.1.9), encoded by RH45_RS06565.